Valine, leucine and isoleucine degradation - Neisseria animaloris
KEGG pathway nani00280
Organism: Neisseria animaloris (Prokaryotes > Bacteria > Betaproteobacteria > Neisseria)
Genes are placed on KEGG's reference pathway by orthology. The organism may not use every step.
Class: Metabolism > Amino acid metabolism

## Reactions
- L-Leucine <=> 4-Methyl-2-oxopentanoate. L-Leucine + 2-Oxoglutarate <=> 4-Methyl-2-oxopentanoate + L-Glutamate (R01090, EC 2.6.1.42). Catalysed by branched-chain amino acid aminotransferase: ilvE (NCTC12227_01300).
- Enzyme N6-(dihydrolipoyl)lysine => Enzyme N6-(lipoyl)lysine. Enzyme N6-(dihydrolipoyl)lysine + NAD+ <=> Enzyme N6-(lipoyl)lysine + NADH + H+ (R07618, EC 1.8.1.4). Catalysed by dihydrolipoyl dehydrogenase: pdhD (NCTC12227_00201), lpd (NCTC12227_01059), lpdA (NCTC12227_01091).
- Acetyl-CoA <=> Acetoacetyl-CoA. 2 Acetyl-CoA <=> CoA + Acetoacetyl-CoA (R00238, EC 2.3.1.9). Catalysed by acetyl-CoA C-acetyltransferase: thlA (NCTC12227_01490).
- (S)-Methylmalonate semialdehyde => Methylmalonate. (S)-Methylmalonate semialdehyde + NAD+ + H2O <=> Methylmalonate + NADH + H+ (R03869, EC 1.2.1.3). Catalysed by aldehyde dehydrogenase (NAD+): aldA_1 (NCTC12227_01222).
- L-Valine <=> 3-Methyl-2-oxobutanoic acid. L-Valine + 2-Oxoglutarate <=> 3-Methyl-2-oxobutanoic acid + L-Glutamate (R01214, EC 2.6.1.42). Catalysed by branched-chain amino acid aminotransferase: ilvE.
- L-Isoleucine <=> (S)-3-Methyl-2-oxopentanoic acid. L-Isoleucine + 2-Oxoglutarate <=> (S)-3-Methyl-2-oxopentanoic acid + L-Glutamate (R02199, EC 2.6.1.42). Catalysed by branched-chain amino acid aminotransferase: ilvE.
